Siroheme biosynthesis in Parafilimonas terrae

Class: Porphyrin-containing compound metabolism. Proteins placed by automatic annotation (unreviewed entries).

Sub-pathway: sirohydrochlorin from precorrin-2
Step 1 of 1: precorrin-2 dehydrogenase (EC 1.3.1.76). Genes: SAMN05444277_11646 (A0A1I5Z3R7)
  precorrin-2 + NAD(+) = sirohydrochlorin + NADH + 2 H(+) [RHEA:15613]
